Photodynamic therapy-induced unfolded protein response
Organism: Sus scrofa. WikiPathways WP3613.
This pathway was inferred from Homo sapiens pathway WP3613.gpml (WP3613_r137769) with a 97.0% conversion rate.
Classified as: cancer; altered regulatory pathway

Photodynamic therapy may induce a proteotoxic stress response mediated by transcription factors heat shock factor 1 (HSF1), X-box binding protein 1 (XBP1), activating transcription factor (ATF) 6, and ATF4.


Proteins on this pathway have targeted assays available via the CPTAC Assay Portal.

Interactions:
- EIF2AK3 -> NFE2L2
- EIF2AK3 -> EIF2A
- EIF2A -> ATF4 [nucleus]
- ATF4 [nucleus] -> (DNAJC3, DNAJB9, ASNS, DNAJB11, SULT1E1, NARS1, ATF3, DDIT3, BBC3, PPP1R15A, BCL2L11, TRIB3, WARS1)
- ATF6 -> ATF6 [nucleus]
- ATF6 [nucleus] -> (XBP1, HSP90B1, ERP27, CALR, DDIT3, HSPA5)
- ICAM2 (ERN1) -> XBP1 [nucleus]
- XBP1 [nucleus] -> (UBE2E1, DNAJB9, PDIA6, EDEM1, XBP1, ATF6, HSPA5)

Also drawn, without a connecting line: HSPA5 [nucleus]

Genes and proteins (27): UBE2E1, DNAJB9, XBP1, PDIA6, EDEM1, NFE2L2, ATF4, EIF2A, ATF6, HSPA5, ERN1, EIF2AK3, HSP90B1, ERP27, CALR, DDIT3, DNAJC3, ASNS, DNAJB11, SULT1E1, NARS1, ATF3, BBC3, PPP1R15A, BCL2L11, TRIB3, WARS1

Diagram labels: Proteotoxic stress; Gene transcription
References:
- Broekgaarden M et al. (2015) Tumor cell survival pathways activated by photodynamic therapy: a molecular basis for pharmacological inhibition strategies. Cancer Metastasis Rev. PMID 26516076
- Weijer R et al. (2015) Low-power photodynamic therapy induces survival signaling in perihilar cholangiocarcinoma cells. BMC Cancer. PMID 26705830